Organism: Toxocara canis. Proteins placed by automatic annotation (unreviewed entries).

Member: glycogen(starch) synthase (EC 2.4.1.11). Genes: gsy-1 (Tcan_14500, A0A0B2V2X8), gsy-1 (Tcan_10865, A0A0B2W496), gsy-1 (Tcan_10879, A0A0B2W530), A0A183UK01
  [(1->4)-alpha-D-glucosyl](n) + UDP-alpha-D-glucose = [(1->4)-alpha-D-glucosyl](n+1) + UDP + H(+) [RHEA:18549]
Member: UTP--glucose-1-phosphate uridylyltransferase (EC 2.7.7.9). Genes: UGP2 (Tcan_17010, A0A0B2UVR3), UGP1 (Tcan_16993, A0A0B2UZE0), A0A183UP88, A0A183V405, A0A183VD76
  alpha-D-glucose 1-phosphate + UTP + H(+) = UDP-alpha-D-glucose + diphosphate [RHEA:19889]
Other members. Genes: A0A183TVU9, A0A183UTA7

Pathway: glycogen biosynthesis (glycan biosynthesis) in Toxocara canis.
